EMBL GEMs Ilyobacter polytropus DSM 2926, a genome-scale metabolic model of Ilyobacter polytropus DSM 2926: subsystems with one or two reactions
The model file names no subsystems; reactions are grouped by the subsystem or pathway that their identifiers have in BiGG, VMH, KEGG or MetaCyc, so a group may be only a fragment of its pathway.

Aromatic Acid Breakdown
- H+ [periplasm] + 3 Hydroxyphenylacetic acid [periplasm] -> H+ [cytosol] + 3 Hydroxyphenylacetic acid [cytosol]. HPA permease, encoded by WP_013386931.1.
- H+ + Nicotinamide adenine dinucleotide - reduced + O2 + 3 Hydroxyphenylacetic acid -> H2O + Nicotinamide adenine dinucleotide + 3-4-Dihydroxyphenylacetate in the cytosol. HPA monooxygenase (EC 1.14.14.9), no gene assigned.

Aromatic Compounds Degradation, B Ketoadipate pathway
- Succinyl-CoA + 3-Oxoadipate -> 3-Oxoadipyl-CoA + Succinate in the cytosol. 3-oxoadipate CoA-transferase (EC 2.8.3.6), no gene assigned.

Benzoate degradation
- Coenzyme A + 3-Oxoadipyl-CoA -> Acetyl-CoA + Succinyl-CoA in the cytosol. 3-oxoadipyl-CoA thiolase (EC 2.3.1.174), encoded by WP_013386735.1 or WP_013388539.1.

Lipids
- Acetyl-CoA + Decanoyl CoA <-> 3-Oxododecanoyl-CoA + Coenzyme A in the cytosol. Acetyl CoA C acyltransferase  decanoyl CoA (EC 2.3.1.16), no gene assigned.
- Nicotinamide adenine dinucleotide + Decanoyl CoA <-> Trans-Dec-2-enoyl-CoA + H+ + Nicotinamide adenine dinucleotide - reduced in the cytosol. Acyl CoA dehydrogenase  decanoyl CoA (EC 1.1.1, 1.3.99.3), encoded by WP_013388536.1.

Aminosugars metabolism
- N-Acetyl-D-glucosamine 6-phosphate <-> N-Acetyl-D-glucosamine 1-phosphate in the cytosol. Phosphoacetylglucosamine mutase (EC 5.4.2.3), no gene assigned.

Fatty Acid Degradation
- Crotonoyl-CoA + H+ + Nicotinamide adenine dinucleotide - reduced -> Butanoyl-CoA + Nicotinamide adenine dinucleotide in the cytosol. Acyl-CoA dehydrogenase (butanoyl-CoA) (EC 1.3.99.2), encoded by WP_013388536.1.
- H+ + Trans-Hex-2-enoyl-CoA + Nicotinamide adenine dinucleotide - reduced -> Hexanoyl-CoA (n-C6:0CoA) + Nicotinamide adenine dinucleotide in the cytosol. Acyl-CoA dehydrogenase (hexanoyl-CoA) (EC 1.3.1.44), encoded by WP_013388536.1.

Pyruvate Met
- Acetyl phosphate + H2O -> Acetate + H+ + Phosphate in the cytosol. Acylphosphatase (2) (EC 3.6.1.7), encoded by WP_013387648.1.

Nucleotides and nucleic acids
- ATP + Deoxycytidine -> ADP + DCMP + H+ in the cytosol. Deoxycytidine kinase (EC 2.7.1.145, 2.7.1.213, 2.7.1.74), encoded by WP_013387859.1.
- 2 H2O + O2 + Urate -> Allantoin + CO2 + Hydrogen peroxide in the cytosol. Uricase (EC 1.7.3.3), no gene assigned.

Thiamine metabolism
- 5-amino-1-(5-phospho-D-ribosyl)imidazole + 2 H+ -> 4-Amino-5-hydroxymethyl-2-methylpyrimidine + Glycolaldehyde + Phosphate in the cytosol. 4 amino 5 hydroxymethyl 2 methylpyrimidine synthetase, encoded by WP_013387629.1.

IMP Biosynthesis
- 5-amino-1-(5-phospho-D-ribosyl)imidazole + CO2 <-> 5-amino-1-(5-phospho-D-ribosyl)imidazole-4-carboxylate + H+ in the cytosol. Phosphoribosylaminoimidazole carboxylase (EC 4.1.1.21), encoded by WP_013388626.1 and WP_013388627.1.

Phenylalanine, tyrosine and tryptophan biosynthesis
- Chorismate + Ammonium -> Anthranilate + H+ + H2O + Pyruvate in the cytosol. Anthranilate synthase 2 (EC 4.1.3.27), encoded by WP_013388830.1 and WP_013388831.1.

ATP-driven transport
- ATP [cytosol] + H2O [cytosol] + L-Arginine [extracellular space] -> ADP [cytosol] + L-Arginine [cytosol] + H+ [cytosol] + Phosphate [cytosol]. L-arginine transport via ABC system (EC 3.6.3.21), encoded by WP_013386794.1 and WP_013386795.1 and WP_013386796.1.
- ATP [cytosol] + H2O [cytosol] + L-Threonine [extracellular space] -> ADP [cytosol] + H+ [cytosol] + Phosphate [cytosol] + L-Threonine [cytosol]. L-threonine transport via ABC system, encoded by WP_013386872.1 and WP_013386873.1 and WP_013386874.1 and WP_013386875.1 and WP_013386876.1.

Glycine, serine and threonine metabolism
- Betaine aldehyde + H2O + Nicotinamide adenine dinucleotide -> Glycine betaine + 2 H+ + Nicotinamide adenine dinucleotide - reduced in the cytosol. Betaine-aldehyde dehydrogenase (EC 1.2.1.8), no gene assigned.

Other Amino Acid Metabolism
- Choline + Nicotinamide adenine dinucleotide -> Betaine aldehyde + H+ + Nicotinamide adenine dinucleotide - reduced in the cytosol. Choline dehydrogenase (EC 1.1.1.1), encoded by WP_013386929.1 or WP_013387678.1.
- D-Alanine + H2O + O2 -> Hydrogen peroxide + Ammonium + Pyruvate in the cytosol. D amino acid oxidase (EC 1.4.3.3), encoded by WP_013386927.1.

Purine metabolism
- ATP + Deoxyadenosine -> ADP + DAMP + H+ in the cytosol. Deoxyadenosine kinase (EC 2.7.1.76), encoded by WP_013387859.1.
- ATP + IDP -> ADP + ITP in the cytosol. Nucleoside diphosphate kinase  ATPIDP (EC 2.7.4.6), encoded by WP_013387136.1.

Secondary transporters
- 2-Dehydro-3-deoxy-D-gluconate [extracellular space] + H+ [extracellular space] <-> 2-Dehydro-3-deoxy-D-gluconate [cytosol] + H+ [cytosol]. 2-dehydro-3-deoxy-D-gluconate transport via proton symport, reversible, encoded by WP_013386535.1.
- H+ [extracellular space] + D-Sorbitol [extracellular space] -> H+ [cytosol] + D-Sorbitol [cytosol]. D sorbitol transport in via proton symport, encoded by WP_013387874.1.

Glycerolipid metabolism
- ATP + Dihydroxyacetone -> ADP + Dihydroxyacetone phosphate + H+ in the cytosol. Dihydroxyacetone kinase (EC 2.7.1.29), encoded by WP_013386910.1 or WP_013387307.1.
- Glycerol -> H2O + 3-Hydroxypropanal in the cytosol. Glycerol dehydratase (EC 4.2.1.30), encoded by (WP_013387741.1 and WP_013387742.1 and WP_041921194.1) or (WP_013387742.1 and WP_013388767.1 and WP_041921194.1).

Folate biosynthesis
- Dihydroneopterin -> Glycolaldehyde + 2 Amino 4 hydroxy 6 hydroxymethyl 7 8 dihydropteridine in the cytosol. Dihydroneopterin aldolase, encoded by WP_013387298.1 or WP_013387299.1.
- 4-Aminobenzoate + 2 Amino 4 hydroxy 6 hydroxymethyl 7 8 dihydropteridine -> Dihydropteroate + H2O in the cytosol. Dihydropteroate synthase, encoded by WP_013388147.1.

Pyrimidine catabolism
- 5,6-dihydrouracil + Nicotinamide adenine dinucleotide phosphate <-> H+ + Nicotinamide adenine dinucleotide phosphate - reduced + Uracil in the cytosol. Dihydrouracil dehydrogenase (NADP) (EC 1.3.1.2), encoded by WP_013386585.1.

Fructose and mannose metabolism
- D-Fructose 1-phosphate <-> Dihydroxyacetone phosphate + D-Glyceraldehyde in the cytosol. D Fructose 1 phosphate D glyceraldehyde 3 phosphate lyase (EC 4.1.2.13), encoded by WP_013386907.1 or WP_013388544.1.
- Nicotinamide adenine dinucleotide + D-Sorbitol -> D-Fructose + H+ + Nicotinamide adenine dinucleotide - reduced in the cytosol. D sorbitol dehydrogenase  D fructose producing (EC 1.1.1.15), no gene assigned.

Wood Ljungadhl Pathway
- CO2 + H+ + Ferredoxin (reduced form 4:2) -> Formate + Ferredoxin (oxidized form 4:2) in the cytosol. Formate Dehydrogenase(Ferredoxin dependent), encoded by WP_013387091.1.

Phosphate and sulfur
- O2 + Taurine + Flavin mononucleotide reduced -> FMN + H+ + H2O + Sulfite + Aminoacetaldehyde in the cytosol. FMN dependent monooxygenase  taurine, no gene assigned.

Membrane bioenergetics
- FMN + H+ + Nicotinamide adenine dinucleotide phosphate - reduced -> Nicotinamide adenine dinucleotide phosphate + Flavin mononucleotide reduced in the cytosol. FMN reductase  NADPH dependent, encoded by WP_013387681.1.

Glyoxylate Metabolism
- 2 Glyoxylate + H+ -> 2-Hydroxy-3-oxopropanoate + CO2 in the cytosol. Glyoxalate carboligase (EC 4.1.1.47), no gene assigned.
- ATP + (R)-Glycerate -> 3-Phospho-D-glycerate + ADP + H+ in the cytosol. Glycerate kinase (EC 2.7.1.31), encoded by WP_013386934.1 or WP_013387209.1.

Glyoxylate and dicarboxylate metabolism
- Glycolate + O2 -> Glyoxylate + Hydrogen peroxide in the cytosol. Glycolate oxidase (EC 1.1.3.15), encoded by WP_013387436.1.
- Glycine + H2O + O2 -> Glyoxylate + Hydrogen peroxide + Ammonium in the cytosol. Glycine oxidase (EC 1.4.3.19, 1.4.3.3), encoded by WP_013386927.1.

Nitrite metabolism
- 2 H+ + Nicotinamide adenine dinucleotide - reduced + Hydroxylamine -> H2O + Nicotinamide adenine dinucleotide + Ammonium in the cytosol. Hydroxylamine reductase (EC 1.7.99.1), encoded by WP_013388302.1.

Tyrosine metabolism
- 2-Hydroxyhepta-2-4-dienedioate <-> 2-Oxohept-3-ene-1,7-dioate in the cytosol. 2-hydroxyhepta-2,4-diene-1,7-dioate isomerase, encoded by WP_013386713.1.
- H2O + 2-Oxohept-3-ene-1,7-dioate -> 2,4-Dihydroxyhept-2-enedioate in the cytosol. 2-oxo-hept-3-ene-1,7-dioate hydratase (EC 4.2.1.-), no gene assigned.

Citrate cycle (TCA cycle)
- Isocitrate + Nicotinamide adenine dinucleotide <-> 2-Oxoglutarate + CO2 + Nicotinamide adenine dinucleotide - reduced in the cytosol. Isocitrate dehydrogenase (NAD) (EC 1.1.1.41), encoded by WP_013386685.1.

Nicotinate and nicotinamide metabolism
- H+ + Nicotinate + 5-Phospho-alpha-D-ribose 1-diphosphate -> Nicotinate D-ribonucleotide + Diphosphate in the cytosol. NAPRTase (EC 2.4.2.11), encoded by WP_013389207.1.

Biomass and maintenance functions
- ATP + H2O -> ADP + H+ + Phosphate in the cytosol. Nucleoside-triphosphatase (ATP) (EC 3.6.4.9), encoded by WP_013387765.1 or WP_013388072.1 or WP_013388115.1 or WP_041921200.1.
- ATP + H2O -> ADP + H+ + Phosphate in the cytosol. ATP maintenance requirement (EC 3.6.1.15, 3.6.1.3, 3.6.1.5), spontaneous (no gene).

Nitrate Reduction Pathway
- 5 H+ + Nitrite + 2 Ferredoxin (reduced form 4:2) -> H2O + 2 Ferredoxin (oxidized form 4:2) + Hydroxylamine in the cytosol. Nitrite Reductase (hydroxylamine forming), encoded by WP_013388640.1 and WP_013388641.1 and WP_013388642.1.

TCA cycle
- ATP + Bicarbonate + Pyruvate -> ADP + H+ + Oxaloacetate + Phosphate in the cytosol. Pyruvate carboxylase (EC 6.4.1.1), encoded by WP_013386759.1 or WP_013388921.1 or WP_013389132.1.

Propanoate metabolism
- ATP + Bicarbonate + Propanoyl-CoA -> ADP + H+ + (S)-Methylmalonyl-CoA + Phosphate in the cytosol. Propionyl-CoA carboxylase (EC 6.4.1.3), encoded by WP_013389132.1 and WP_013389134.1.

Respiration
- ATP + Diphosphate -> ADP + Inorganic triphosphate in the cytosol. Polyphosphate kinase, encoded by WP_013388059.1 or WP_013388725.1.
- ATP + Phosphate -> ADP + Diphosphate in the cytosol. Polyphosphate kinase, encoded by WP_013388725.1.

Vitamin B6 metabolism
- O2 + Pyridoxine -> Hydrogen peroxide + Pyridoxal in the cytosol. Pyridoxine oxidase (EC 1.4.3.5), encoded by WP_013386977.1 or WP_013389172.1.

Pyridoxine Metabolism
- 2 Hydrogen peroxide + Pyridoxamine -> 2 H2O + Ammonium + 0.5 O2 + Pyridoxal in the cytosol. Pyridoxal oxidase (EC 1.4.3.5), encoded by WP_013389172.1.

Raffinose Metabolism
- H2O + Raffinose -> D-Fructose + Melibiose in the cytosol. Raffinose hydrolyzing enzyme (EC 3.2.1.26), encoded by WP_013386969.1 or WP_013388693.1.

Glycogen and sucrose metabolism
- D-Fructose 6-phosphate + UDPglucose -> H+ + Sucrose 6-phosphate + UDP in the cytosol. Sucrose phosphate synthase (EC 2.4.1.14), encoded by WP_013387696.1.

Alanine, aspartate and glutamate metabolism
- Pyruvate + L-Serine <-> L-Alanine + Hydroxypyruvate in the cytosol. Serine-pyruvate aminotransferase (EC 2.6.1.51), encoded by WP_013387672.1.

SUCC transport
- ATP [cytosol] + H2O [cytosol] + Succinate [extracellular space] -> ADP [cytosol] + H+ [cytosol] + Phosphate [cytosol] + Succinate [cytosol]. Succinate transport via ABC system, encoded by WP_013386541.1.

Cofactor and Prosthetic Group Metabolism
- Hydrogen peroxide + Reduced thioredoxin -> 2 H2O + Oxidized thioredoxin in the cytosol. Hydrogen peroxide reductase (thioredoxin) (EC 1.11.1.16), encoded by (WP_013387658.1 and WP_013388132.1) or (WP_013388132.1 and WP_013388885.1) or (WP_013388821.1 and WP_013388837.1).

Tryptophan metabolism
- 2-Oxoglutarate + L-Tryptophan <-> L-Glutamate + Indolepyruvate in the cytosol. Tryptophan transaminase (EC 2.6.1.27), encoded by WP_013388000.1 or WP_013388004.1 or WP_013388827.1.